Organism: Polymorphospora rubra. Proteins placed by automatic annotation (unreviewed entries).

Member: N-acetylmuramic acid 6-phosphate etherase (EC 4.2.1.126). Genes: murQ (Prubr_10150, A0A810MTR0)
  N-acetyl-D-muramate 6-phosphate + H2O = N-acetyl-D-glucosamine 6-phosphate + (R)-lactate [RHEA:26410]

Pathway: N-acetylmuramate degradation (amino-sugar metabolism) in Polymorphospora rubra.
